Propanoate metabolism - Nicotiana sylvestris (wood tobacco)
KEGG pathway nsy00640
Organism: Nicotiana sylvestris (wood tobacco) (Eukaryotes > Plants > Eudicots > Nightshade family)
Derived from the reference map by orthology, which does not show that the pathway is active here.
Class: Metabolism > Carbohydrate metabolism

Malonate semialdehyde pathway, propanoyl-CoA => acetyl-CoA (module M00013, partly present):
1. Propanoyl-CoA <=> Propenoyl-CoA. Propanoyl-CoA + Oxygen <=> Propenoyl-CoA + Hydrogen peroxide (R12356, EC 1.3.3.6). Catalysed by acyl-CoA oxidase: 104228749, 104232031, 104233747, 104238925, 104247754.
2. Propenoyl-CoA <=> 3-Hydroxypropionyl-CoA. 3-Hydroxypropionyl-CoA <=> Propenoyl-CoA + H2O (R03045, EC 4.2.1.17). Catalysed by enoyl-CoA hydratase: 104216994.
3. 3-Hydroxypropionyl-CoA => 3-Hydroxypropanoate. 3-Hydroxypropanoate + CoA <=> 3-Hydroxypropionyl-CoA + H2O (R03158, EC 3.1.2.4). Catalysed by 3-hydroxyisobutyryl-CoA hydrolase: 104210770, 104215922, 104224080, 104234572, 104241158, 104241159, 104241580, 104243564, 104245917.
4. 3-Hydroxypropanoate <=> 3-Oxopropanoate. 3-Hydroxypropanoate + NAD+ <=> 3-Oxopropanoate + NADH + H+ (R01608, EC 1.1.1.59). Catalysed by 3-hydroxyisobutyrate/3-hydroxypropionate dehydrogenase: 104211935.
5. 3-Oxopropanoate => Acetyl-CoA. 3-Oxopropanoate + CoA + NAD+ <=> Acetyl-CoA + CO2 + NADH + H+ (R00705, EC 1.2.1.18, 1.2.1.27). Catalysed by malonate-semialdehyde dehydrogenase (acetylating) / methylmalonate-semialdehyde dehydrogenase: 104230654. Alternatively: 3-Oxopropanoate + CoA + NADP+ <=> Acetyl-CoA + CO2 + NADPH + H+ (R00706, EC 1.2.1.18). Catalysed by malonate-semialdehyde dehydrogenase (acetylating) / methylmalonate-semialdehyde dehydrogenase: 104230654.

Further reactions:
* (2S,3R)-3-Hydroxybutane-1,2,3-tricarboxylate <=> Succinate. (2S,3R)-3-Hydroxybutane-1,2,3-tricarboxylate <=> Pyruvate + Succinate (R00409, EC 4.1.3.30). Catalysed by isocitrate/methylisocitrate lyase: 104216785, 104237910.
* Propanoyl-CoA <=> Propionyladenylate. Propionyladenylate + CoA <=> AMP + Propanoyl-CoA (R00926, EC 6.2.1.1). Catalysed by acetyl-CoA synthetase: 104216940, 104247783.
* Propionyladenylate <=> Propanoate. ATP + Propanoate <=> Diphosphate + Propionyladenylate (R01354, EC 6.2.1.1). Catalysed by acetyl-CoA synthetase: 104216940, 104247783.
* Thiamin diphosphate + 2-Oxobutanoate => 2-(alpha-Hydroxypropyl)thiamine diphosphate. 2-Oxobutanoate + Thiamin diphosphate <=> 2-(alpha-Hydroxypropyl)thiamine diphosphate + CO2 (R10996, EC 1.2.4.4). Catalysed by 2-oxoisovalerate dehydrogenase E1 component subunit alpha: 104210097, 104213277, 104228283, 104246660; 2-oxoisovalerate dehydrogenase E1 component subunit beta: 104243639.
* 2-(alpha-Hydroxypropyl)thiamine diphosphate + Enzyme N6-(lipoyl)lysine <=> Enzyme N6-(S-propyldihydrolipoyl)lysine + Thiamin diphosphate (R10997, EC 1.2.4.4). Catalysed by 2-oxoisovalerate dehydrogenase E1 component subunit alpha: 104210097, 104213277, 104228283, 104246660; 2-oxoisovalerate dehydrogenase E1 component subunit beta: 104243639.
* Enzyme N6-(S-propyldihydrolipoyl)lysine => Enzyme N6-(dihydrolipoyl)lysine + Propanoyl-CoA. Propanoyl-CoA + Enzyme N6-(dihydrolipoyl)lysine <=> CoA + Enzyme N6-(S-propyldihydrolipoyl)lysine (R10998, EC 2.3.1.168). Catalysed by 2-oxoisovalerate dehydrogenase E2 component (dihydrolipoyl transacylase): 104217437.
* Enzyme N6-(dihydrolipoyl)lysine => Enzyme N6-(lipoyl)lysine. Enzyme N6-(dihydrolipoyl)lysine + NAD+ <=> Enzyme N6-(lipoyl)lysine + NADH + H+ (R07618, EC 1.8.1.4). Catalysed by dihydrolipoyl dehydrogenase: 104214154, 104223186, 104225038, 104240233, 104246152.
* Acetyl-CoA => Malonyl-CoA. ATP + Acetyl-CoA + HCO3- <=> ADP + Orthophosphate + Malonyl-CoA (R00742, EC 6.4.1.2). Catalysed by acetyl-CoA carboxylase, biotin carboxylase subunit: 104211567; acetyl-CoA carboxylase carboxyl transferase subunit alpha: 104214324, 104214953; acetyl-CoA carboxylase carboxyl transferase subunit beta: accD (3735048); acetyl-CoA carboxylase biotin carboxyl carrier protein: 104211915, 104225091, 104239501; acetyl-CoA carboxylase / biotin carboxylase 1: 104211137, 104245666.
* Malonyl-CoA => Acetyl-CoA. Malonyl-CoA <=> Acetyl-CoA + CO2 (R00233, EC 4.1.1.9). Catalysed by malonyl-CoA decarboxylase: 104235459.
* (S)-Methylmalonate semialdehyde => Propanoyl-CoA. (S)-Methylmalonate semialdehyde + CoA + NAD+ <=> Propanoyl-CoA + CO2 + NADH + H+ (R00935, EC 1.2.1.27). Catalysed by malonate-semialdehyde dehydrogenase (acetylating) / methylmalonate-semialdehyde dehydrogenase: 104230654.
* Succinate <=> Succinyl-CoA. GTP + Succinate + CoA <=> GDP + Orthophosphate + Succinyl-CoA (R00432, EC 6.2.1.4). Catalysed by succinyl-CoA synthetase alpha subunit: 104225736, 104230423; succinyl-CoA synthetase beta subunit: 104215869, 104238071.
* 2-Hydroxybutanoic acid <=> 2-Oxobutanoate. 2-Hydroxybutanoic acid + NAD+ <=> 2-Oxobutanoate + NADH + H+ (R01000, EC 1.1.1.27). Catalysed by L-lactate dehydrogenase: 104226473, 104231866.

Compounds on the reference map, across all species:
Acetyl-CoA; Succinate; Thiamin diphosphate; Malonyl-CoA; Succinyl-CoA; beta-Alanine; Propanoyl-CoA; 2-Oxobutanoate; Glycerone phosphate; Propanoate; (S)-Lactate; 3-Oxopropanoate; (S)-Lactaldehyde; Propanal; Acrylic acid; Methylglyoxal; Propane-1,2-diol; (S)-Methylmalonyl-CoA; Propynoate; Lactoyl-CoA; Propenoyl-CoA; 3-Hydroxypropanoate; (R)-Methylmalonyl-CoA; Methylmalonate; 2-Methylcitrate; beta-Alanyl-CoA; Propanoyl phosphate; (Z)-But-2-ene-1,2,3-tricarboxylate; (2S,3R)-3-Hydroxybutane-1,2,3-tricarboxylate; Hydroxyacetone; 3-Hydroxypropionyl-CoA; Propane-1-ol; Propionyladenylate; 2-Hydroxybutanoic acid; 3-Oxopropionyl-CoA; (S)-Methylmalonate semialdehyde; Enzyme N6-(lipoyl)lysine; Enzyme N6-(dihydrolipoyl)lysine; 2-(alpha-Hydroxypropyl)thiamine diphosphate; Enzyme N6-(S-propyldihydrolipoyl)lysine; 2-Methyl-trans-aconitate

Related pathways:
* Glycolysis / Gluconeogenesis; Citrate cycle (TCA cycle); Glycine, serine and threonine metabolism; Cysteine and methionine metabolism; Valine, leucine and isoleucine degradation; beta-Alanine metabolism; Pyruvate metabolism; C5-Branched dibasic acid metabolism; Pantothenate and CoA biosynthesis
